Organism: Zea mays

Ligands in cell-cell communication lists:
- B6U4D1: listed by PlantPhoneDB; from orthologs

Receptor: B7ZZU3